Pathway: Ascorbate and aldarate metabolism - Pseudomonas berkeleyensis MSPm1
KEGG pathway pber00053
Organism: Pseudomonas berkeleyensis MSPm1
Derived from the reference map by orthology, which does not show that the pathway is active here.
Only part of this genome's gene assignments is listed here.
Class: Metabolism > Carbohydrate metabolism

## Reactions
- 5-Dehydro-4-deoxy-D-glucarate <=> 2,5-Dioxopentanoate. 5-Dehydro-4-deoxy-D-glucarate <=> 2,5-Dioxopentanoate + H2O + CO2 (R02279, EC 4.2.1.41). Catalysed by 5-dehydro-4-deoxyglucarate dehydratase: kdgD (HS968_07120).
